Organism: Medicago truncatula. Proteins placed by automatic annotation (unreviewed entries).

Sub-pathway: (S)-dihydroorotate from bicarbonate
Step 1 of 3: carbamoyl-phosphate synthase (ammonia) (EC 6.3.4.16). Genes: CPSl (B9V282), MTR_2g093280 (G7IU57)
  hydrogencarbonate + NH4(+) + 2 ATP = carbamoyl phosphate + 2 ADP + phosphate + 2 H(+) [RHEA:18029]
Step 2 of 3: aspartate carbamoyltransferase (EC 2.1.3.2). Genes: B7FKH4, PyrB (B9V281), MTR_4g096900 (G7JE07), MTR_5g093570 (G7K8M5)
  carbamoyl phosphate + L-aspartate = N-carbamoyl-L-aspartate + phosphate + H(+) [RHEA:20013]
Step 3 of 3: dihydroorotase (EC 3.5.2.3). Genes: MTR_4g078370 (G7JTT9)
  (S)-dihydroorotate + H2O = N-carbamoyl-L-aspartate + H(+) [RHEA:24296]

Sub-pathway: orotate from (S)-dihydroorotate (quinone route)
Step 1 of 1: dihydroorotate dehydrogenase (quinone) (EC 1.3.5.2). Genes: MTR_1g114530 (G7IEA3)
  (S)-dihydroorotate + a quinone = orotate + a quinol [RHEA:30187]

Sub-pathway: UMP from orotate
Step 2 of 2: orotidine-5'-phosphate decarboxylase (EC 4.1.1.23); orotate phosphoribosyltransferase (EC 2.4.2.10). Genes: MTR_1g025060 (G7I763), MTR_3g017580 (G7IYW1), MTR_8g038390 (Q1RU71)
  orotidine 5'-phosphate + H(+) = UMP + CO2 [RHEA:11596]
  orotidine 5'-phosphate + diphosphate = orotate + 5-phospho-alpha-D-ribose 1-diphosphate [RHEA:10380]

Not placed at a step:
Other members. Genes: MTR_4g096900 (A0ACM8QIU1)

Pathway: UMP biosynthesis via de novo pathway (pyrimidine metabolism) in Medicago truncatula.
